Peptidoglycan biosynthesis in Cupriavidus pinatubonensis (strain JMP134 / LMG 1197)
Subsystem of Path2Models BMID000000141901, a genome-scale metabolic model of Cupriavidus pinatubonensis (strain JMP134 / LMG 1197). It holds 14 reactions and 20 genes.
The model assigns no subsystems; reactions are grouped by the KEGG pathway of their KEGG reaction, so a group may be only a fragment of its pathway. Arrows are two-way because the pipeline did not curate directions.

reaction | equation | compartment | EC | gene rule | PMID
MNXR5251_i: UDP-N-acetylmuramoyl-L-alanyl-D-glutamyl-meso-2,6-diaminoheptanedioate:D-alanyl-D-alanine ligase(ADP-forming) | H(+) + UDP-N-acetylmuramoyl-L-alanyl-D-glutamyl-6-carboxy-L-lysyl-D-alanyl-D-alanine + ADP + phosphate <-> UDP-N-acetylmuramoyl-L-alanyl-D-gamma-glutamyl-meso-2,6-diaminoheptanedioate(4-) + ATP + D-alanyl-D-alanine | intracellular | 6.3.2.10, 6.3.2.15 | Reut_A2983 or MetaCyc_GIW3_3031_MONOMER | -
MNXR614_i: D-alanine:D-alanine ligase (ADP-forming) | H(+) + D-alanyl-D-alanine + ADP + phosphate <-> 2 D-alanine zwitterion + ATP | intracellular | 6.3.2.4 | Reut_A2977 or MetaCyc_GIW3_3025_MONOMER | -
MNXR56012_i: UDP-N-acetylmuramoyl-L-alanyl-D-glutamyl-L-lysine:alanyl-D-alanine ligase (ADP-forming) | H(+) + ADP + UDP-N-acetyl-alpha-D-muramoyl-L-alanyl-gamma-D-glutamyl-L-lysyl-D-alanyl-D-alanine + phosphate <-> ATP + D-alanyl-D-alanine + UDP-N-acetylmuramoyl-L-alanyl-D-gamma-glutamyl-L-lysine(3-) | intracellular | 6.3.2.10 | Reut_A2983 | -
MNXR5186_i: UDP-N-acetylmuramoyl-L-alanyl-D-glutamate:(L)-meso-2,6-diaminoheptanedioate gamma-ligase (ADP-forming) | H(+) + UDP-N-acetylmuramoyl-L-alanyl-D-gamma-glutamyl-meso-2,6-diaminoheptanedioate(4-) + ADP + phosphate <-> ATP + meso-2,6-diaminopimelic acid dizwitterion + UDP-N-acetylmuramoyl-L-alanyl-D-glutamate(4-) | intracellular | 6.3.2.13 | Reut_A2984 or MetaCyc_GIW3_3032_MONOMER | -
MNXR5205_i: UDP-N-acetylmuramoyl-L-alanine:D-glutamate ligase(ADP-forming) | H(+) + ADP + phosphate + UDP-N-acetylmuramoyl-L-alanyl-D-glutamate(4-) <-> UDP-N-acetylmuramoyl-L-alaninate(3-) + ATP + D-glutamate | intracellular | 6.3.2.9 | Reut_A2981 or MetaCyc_GIW3_3029_MONOMER | -
MNXR55986_i: UDP-N-acetylmuramate:L-alanine ligase (ADP-forming) | H(+) + UDP-N-acetylmuramoyl-L-alaninate(3-) + ADP + phosphate <-> ATP + L-alanine zwitterion + UDP-N-acetyl-alpha-D-muramate | intracellular | 6.3.2.8 | Reut_A2978 or MetaCyc_GIW3_3026_MONOMER | -
MNXR56251_i: UDP-N-acetylmuramate:NADP+ oxidoreductase | H(+) + NADH(2-) + UDP-N-acetyl-3-O-(1-carboxylatovinyl)-alpha-D-glucosamine <-> UDP-N-acetyl-alpha-D-muramate + NAD(+) | intracellular | 1.1.1.158 | Reut_A2761 | -
MNXR55988_i: UDP-N-acetylmuramate:NADP+ oxidoreductase | H(+) + UDP-N-acetyl-3-O-(1-carboxylatovinyl)-alpha-D-glucosamine + NADPH <-> NADP(+) + UDP-N-acetyl-alpha-D-muramate | intracellular | 1.1.1.158 | Reut_A2761 or MetaCyc_GIW3_2808_MONOMER | -
MNXR56541_i: undecaprenyl-diphosphate phosphohydrolase | H2O + Undecaprenyl diphosphate <-> H(+) + ditrans,octacis-undecaprenyl phosphate + phosphate | intracellular | 3.6.1.27 | Reut_A0757 or MetaCyc_GIW3_761_MONOMER | -
MNXR59903_i: UDPMurAc(oyl-L-Ala-D-gamma-Glu-L-Lys-D-Ala-D-Ala):undecaprenyl-phosphate phospho-N-acetylmuramoyl-pentapeptide-transferase | undecaprenyldiphosphonato-N-acetylmuramoyl-L-alanyl-D-gamma-glutamyl-L-lysyl-D-alanyl-D-alanine + UMP(2-) <-> UDP-N-acetyl-alpha-D-muramoyl-L-alanyl-gamma-D-glutamyl-L-lysyl-D-alanyl-D-alanine + ditrans,octacis-undecaprenyl phosphate | intracellular | 2.7.8.13 | Reut_A2982 | -
MNXR36199_i: UDP-N-acetylmuramoyl-L-alanyl-gamma-D-glutamyl-meso-2,6-diaminopimeloyl-D-alanyl-D-alanine:undecaprenyl-phosphate phospho-N-acetylmuramoyl-pentapeptide-transferase | UDP-N-acetylmuramoyl-L-alanyl-D-glutamyl-6-carboxy-L-lysyl-D-alanyl-D-alanine + ditrans,octacis-undecaprenyl phosphate <-> N-acetylmuramoyl-L-alanyl-D-glutamyl-meso-2,6-diaminopimelyl-D-alanyl-D-alanine-diphosphoundecaprenol + UMP(2-) | intracellular | 2.7.8.13 | Reut_A2982 or MetaCyc_GIW3_3030_MONOMER | -
MNXR55985_i: UDP-N-acetyl-D-glucosamine:undecaprenyl-diphospho-N-acetylmuramoyl-L-alanyl-gamma-D-glutamyl-meso-2,6-diaminopimeloyl-D-alanyl-D-alanine 4-beta-N-acetylglucosaminlytransferase | H(+) + N-acetylmuramoyl-L-alanyl-D-glutamyl-meso-2,6-diaminopimelyl-D-alanyl-D-alanine-diphosphoundecaprenyl-N-acetylglucosamine + UDP <-> N-acetylmuramoyl-L-alanyl-D-glutamyl-meso-2,6-diaminopimelyl-D-alanyl-D-alanine-diphosphoundecaprenol + UDP-N-acetyl-alpha-D-glucosamine(2-) | intracellular | 2.4.1.227 | Reut_A2979 or MetaCyc_GIW3_3027_MONOMER | -
MNXR55980_i: Phosphoenolpyruvate:UDP-N-acetyl-D-glucosamine 1-carboxyvinyl-transferase | UDP-N-acetyl-alpha-D-glucosamine(2-) + phosphoenolpyruvate <-> UDP-N-acetyl-3-O-(1-carboxylatovinyl)-alpha-D-glucosamine + phosphate | intracellular | 2.5.1.7 | Reut_A3113 or MetaCyc_GIW3_3167_MONOMER | -
MNXR55984_i: UDP-N-acetyl-D-glucosamine:N-acetyl-alpha-D-muramyl(oyl-L-Ala-gamma-D-Glu-L-Lys-D-Ala-D-Ala)-diphosphoundecaprenol 4-beta-N-acetylglucosaminlytransferase | H(+) + undecaprenyldiphosphonato-N-acetyl-(N-acetylglucosaminyl)muramoyl-L-alanyl-gamma-D-glutamyl-L-lysyl-D-alanyl-D-alanine + UDP <-> undecaprenyldiphosphonato-N-acetylmuramoyl-L-alanyl-D-gamma-glutamyl-L-lysyl-D-alanyl-D-alanine + UDP-N-acetyl-alpha-D-glucosamine(2-) | intracellular | 2.4.1.227 | Reut_A2979 or MetaCyc_GIW3_3027_MONOMER | -

Genes: Reut_A2983, MetaCyc_GIW3_3031_MONOMER, Reut_A2984, MetaCyc_GIW3_3032_MONOMER, Reut_A2978, MetaCyc_GIW3_3026_MONOMER, Reut_A2981, MetaCyc_GIW3_3029_MONOMER, Reut_A2977, MetaCyc_GIW3_3025_MONOMER, Reut_A3113, MetaCyc_GIW3_3167_MONOMER, Reut_A2761, MetaCyc_GIW3_2808_MONOMER, Reut_A0757, MetaCyc_GIW3_761_MONOMER, Reut_A2979, MetaCyc_GIW3_3027_MONOMER, Reut_A2982, MetaCyc_GIW3_3030_MONOMER